Fatty acid biosynthesis in Formosimonas limnophila

Class: Lipid metabolism. Proteins placed by automatic annotation (unreviewed entries).

Member: enoyl-[acyl-carrier-protein] reductase (NADH) (EC 1.3.1.9). Genes: fabI (GCM10009007_04490, A0A8J3CMH6)
  a 2,3-saturated acyl-[ACP] + NAD(+) = a (2E)-enoyl-[ACP] + NADH + H(+) [RHEA:10240]
Member: beta-ketoacyl-[acyl-carrier-protein] synthase III (EC 2.3.1.180). Genes: fabH (GCM10009007_02330, A0A8J3CLE7), fabH (GCM10009007_14130, A0A8J3G0R0)
  malonyl-[ACP] + acetyl-CoA + H(+) = 3-oxobutanoyl-[ACP] + CO2 + CoA [RHEA:12080]
Member: 3-oxoacyl-[acyl-carrier-protein] reductase (EC 1.1.1.100). Genes: fabG (GCM10009007_14150, A0A8J3CL35)
  a (3R)-hydroxyacyl-[ACP] + NADP(+) = a 3-oxoacyl-[ACP] + NADPH + H(+) [RHEA:17397]
Member: beta-ketoacyl-[acyl-carrier-protein] synthase I (EC 2.3.1.41); beta-ketoacyl-[acyl-carrier-protein] synthase II (EC 2.3.1.179). Genes: fabF (GCM10009007_14900, A0A8J3CL73)
  a fatty acyl-[ACP] + malonyl-[ACP] + H(+) = a 3-oxoacyl-[ACP] + holo-[ACP] + CO2 [RHEA:22836]
  (9Z)-hexadecenoyl-[ACP] + malonyl-[ACP] + H(+) = 3-oxo-(11Z)-octadecenoyl-[ACP] + holo-[ACP] + CO2 [RHEA:55040]
Other members. Genes: fabE (GCM10009007_15240, A0A8J3CHR0), acpP (GCM10009007_14890, A0A8J3FYN8)
